One subsystem of KBase model GCF_000152245.2, a genome-scale metabolic model of Eubacterium callanderi: 11 reactions and 9 genes.
The model file names no subsystems; reactions are grouped by the subsystem or pathway that their identifiers have in BiGG, VMH, KEGG or MetaCyc, so a group may be only a fragment of its pathway.

1. ATP:pantothenate 4'-phosphotransferase, EC 2.7.1.33
   ATP + PAN <=> ADP + H+ + 4-phosphopantothenate  (cytosol)
   Genes: ELI_RS16950

2. (R)-4'-Phosphopantothenate:L-cysteine ligase, EC 6.3.2.5
   CTP + L-Cysteine + 4-phosphopantothenate => PPi + CMP + 2 H+ + (R)-4'-Phosphopantothenoyl-L-cysteine  (cytosol)
   Genes: coaBC [ELI_RS09845]

3. N-[(R)-4'-Phosphopantothenoyl]-L-cysteine carboxy-lyase, EC 4.1.1.36
   H+ + (R)-4'-Phosphopantothenoyl-L-cysteine => CO2 + Phosphopantetheine  (cytosol)
   Genes: ELI_RS17645 and coaBC [ELI_RS09845]

4. ATP:pantetheine-4'-phosphate adenylyltransferase, EC 2.7.7.3
   ATP + Phosphopantetheine <=> PPi + Dephospho-CoA  (cytosol)
   Genes: coaD [ELI_RS14845]

5. ATP:dephospho-CoA 3'-phosphotransferase, EC 2.7.1.24
   ATP + Dephospho-CoA => ADP + CoA + H+  (cytosol)
   Genes: coaE [ELI_RS04110]

6. (R)-4'-Phosphopantothenate:L-cysteine ligase, EC 6.3.2.5, 6.3.2.51
   ATP + L-Cysteine + 4-phosphopantothenate => PPi + AMP + 2 H+ + (R)-4'-Phosphopantothenoyl-L-cysteine  (cytosol)
   Genes: coaBC [ELI_RS09845]

7. (R)-Pantoate:NADP+ 2-oxidoreductase, EC 1.1.1.169
   NADP + Pantoate <=> NADPH + H+ + 2-Dehydropantoate  (cytosol)
   Genes: ilvC [ELI_RS12010] or ELI_RS09975

8. 5,10-Methylenetetrahydrofolate:3-methyl-2-oxobutanoate hydroxymethyltransferase, EC 2.1.2.11
   H2O + 3-Methyl-2-oxobutanoate + 5-10-Methylenetetrahydrofolate <=> Tetrahydrofolate + 2-Dehydropantoate  (cytosol)
   Genes: panB [ELI_RS16505]

9. 2,3-Dihydroxy-3-methylbutanoate:NADP+ oxidoreductase (isomerizing), EC 1.1.1.86
   NADPH + H+ + ALCTT <=> NADP + 2,3-Dihydroxy-isovalerate  (cytosol)
   Genes: ilvC [ELI_RS12010]

10. 2,3-Dihydroxy-3-methylbutanoate hydro-lyase, EC 4.2.1.9
   2,3-Dihydroxy-isovalerate => H2O + 3-Methyl-2-oxobutanoate  (cytosol)
   Genes: ilvD [ELI_RS11985]

11. CoA:apo-[acyl-carrier-protein] pantetheinephosphotransferase, EC 2.7.8.-, 2.7.8.7
   CoA + apo-ACP => Adenosine 3-5-bisphosphate + ACP  (cytosol)

Genes: coaBC, ilvD, coaE, coaD, ELI_RS16950, ilvC, ELI_RS09975, panB, ELI_RS17645

Subsystem: Pantothenate and CoA biosynthesis